One subsystem of KBase model GCF_001750785.1, a genome-scale metabolic model of Streptomyces rubrolavendulae: 13 reactions and 18 genes.
The model file names no subsystems; reactions are grouped by the subsystem or pathway that their identifiers have in BiGG, VMH, KEGG or MetaCyc, so a group may be only a fragment of its pathway.

1. N-Acetyl-D-glucosamine-6-phosphate amidohydrolase, EC 3.5.1.25
   H2O + N-Acetyl-D-glucosamine 6-phosphate <-> Acetate + D-Glucosamine phosphate  (cytosol)
   Genes: A4G23_RS12045

2. D-glucosamine-6-phosphate aminohydrolase (ketol isomerizing), EC 3.5.99.6
   H2O + D-Glucosamine phosphate -> NH3 + D-fructose-6-phosphate  (cytosol)
   Genes: A4G23_RS19030 or A4G23_RS12035

3. D-Glucosamine 1-phosphate 1,6-phosphomutase, EC 5.4.2.10
   D-Glucosamine1-phosphate <-> D-Glucosamine phosphate  (cytosol)
   Genes: A4G23_RS16775

4. UDP-N-acetylmuramate:NADP+ oxidoreductase, EC 1.1.1.158, 1.3.1.98
   NADP + UDP-MurNAc <-> NADPH + H+ + UDP-N-acetylglucosamine enolpyruvate  (cytosol)
   Genes: A4G23_RS16305

5. Phosphoenolpyruvate:UDP-N-acetyl-D-glucosamine 1-carboxyvinyl-transferase, EC 2.5.1.7
   UDP-N-acetylglucosamine + Phosphoenolpyruvate <-> Phosphate + UDP-N-acetylglucosamine enolpyruvate  (cytosol)
   Genes: A4G23_RS09660 and A4G23_RS22845

6. chitobiose N-acetylglucosaminohydrolase, EC 3.2.1.52
   H2O + Chitobiose -> 2 N-Acetyl-D-glucosamine  (cytosol)
   Genes: A4G23_RS08825 and A4G23_RS19025 and A4G23_RS09645

7. Acetyl-CoA:D-glucosamine-1-phosphate N-acetyltransferase, EC 2.3.1.157
   Acetyl-CoA + D-Glucosamine1-phosphate -> CoA + H+ + N-Acetyl-D-glucosamine1-phosphate  (cytosol)
   Genes: A4G23_RS10545 and A4G23_RS10005

8. UTP:N-acetyl-alpha-D-glucosamine-1-phosphate uridylyltransferase, EC 2.7.7.23
   UTP + N-Acetyl-D-glucosamine1-phosphate <-> PPi + UDP-N-acetylglucosamine  (cytosol)
   Genes: A4G23_RS10545 and A4G23_RS10005

9. UDP-N-acetyl-D-glucosamine 2-epimerase, EC 3.2.1.183, 5.1.3.14
   H2O + UDP-N-acetylglucosamine -> UDP + N-Acetyl-D-mannosamine  (cytosol)
   Genes: A4G23_RS08175

10. phosphoenolpyruvate:N-acetyl-D-mannosamine C-(1-carboxyvinyl)transferase (phosphate-hydrolysing, 2-carboxy-2-oxoethyl-forming), EC 2.5.1.56, 4.1.3.19
   H2O + Phosphoenolpyruvate + N-Acetyl-D-mannosamine -> Phosphate + Neu5Ac  (cytosol)
   Genes: A4G23_RS17555

11. CTP:N-acetylneuraminate cytidylyltransferase, EC 2.7.7.43
   CTP + Neu5Ac -> PPi + H+ + CMP-N-acetylneuraminate  (cytosol)
   Genes: A4G23_RS17550

12. UDP-N-acetyl-D-glucosamine 4-epimerase, EC 5.1.3.2, 5.1.3.7
   UDP-N-acetylglucosamine <-> UDP-N-acetyl-D-galactosamine  (cytosol)
   Genes: A4G23_RS05480 and A4G23_RS08185 and A4G23_RS11200

13. UDP-N-acetyl-D-glucosamine 2-epimerase, EC 5.1.3.14
   UDP-N-acetylglucosamine <-> UDP-N-acetyl-D-mannosamine  (cytosol)
   Genes: A4G23_RS08175

Genes: A4G23_RS17550, A4G23_RS08175, A4G23_RS05480, A4G23_RS08185, A4G23_RS11200, A4G23_RS12045, A4G23_RS17555, A4G23_RS19030, A4G23_RS12035, A4G23_RS16305, A4G23_RS09660, A4G23_RS22845, A4G23_RS08825, A4G23_RS19025, A4G23_RS09645, A4G23_RS10545, A4G23_RS10005, A4G23_RS16775

Subsystem: Amino sugar and nucleotide sugar metabolism